Gluconeogenesis in Flagellimonas pacifica

Class: Carbohydrate biosynthesis. Proteins placed by automatic annotation (unreviewed entries).

Member: glucose-6-phosphate isomerase (EC 5.3.1.9). Genes: pgi (SAMN06265377_0405, A0A285MC59)
  alpha-D-glucose 6-phosphate = beta-D-fructose 6-phosphate [RHEA:11816]
Member: triose-phosphate isomerase (EC 5.3.1.1). Genes: tpiA (SAMN06265377_3656, A0A285MX83)
  D-glyceraldehyde 3-phosphate = dihydroxyacetone phosphate [RHEA:18585]
Member: phosphoenolpyruvate carboxykinase (ATP) (EC 4.1.1.49). Genes: pckA (SAMN06265377_0281, A0A285MGL5), pckA (SAMN06265377_2957, A0A285MVB1)
  oxaloacetate + ATP = phosphoenolpyruvate + ADP + CO2 [RHEA:18617]
